Organism: Carica papaya
Source: MapMan bin assignment (PLAZA 5.0)

Genes assigned to this bin (7):
Cpa.g.sc106.83 Cpa.g.sc26.177 Cpa.g.sc55.94 Cpa.g.sc44.137 Cpa.g.sc75.3 Cpa.g.c29397 Cpa.g.sc932.3

MapMan bin: Vesicle trafficking > post-Golgi trafficking > coat protein recruiting > ARF-GTPase
Identifier: 22.3.2.1
Parent bin: Vesicle trafficking > post-Golgi trafficking > coat protein recruiting
